One subsystem of Path2Models BMID000000141859, a genome-scale metabolic model of Malassezia globosa (strain ATCC MYA-4612 / CBS 7966): 13 reactions and 13 genes.
The model assigns no subsystems; reactions are grouped by the KEGG pathway of their KEGG reaction, so a group may be only a fragment of its pathway. Arrows are two-way because the pipeline did not curate directions.

reaction | equation | compartment | EC | gene rule | PMID
Acetyl-CoA:acetyl-CoA C-acetyltransferase | CoA + acetoacetyl-CoA(4-) <-> 2 acetyl-CoA(4-) | intracellular | 2.3.1.16, 2.3.1.9 | MGL_0566 | -
S-adenosyl-L-methionine:cytochrome-c-L-lysine N6-methyltransferase | S-adenosyl-L-homocysteine + Protein N6,N6,N6-trimethyl-L-lysine <-> S-adenosyl-L-methionine + protein N6,N6-dimethyl-L-lysine | intracellular | 2.1.1.43, 2.1.1.59, 2.1.1.60 | MGL_1066 or MGL_1909 or MGL_3860 or MGL_4221 | -
S-adenosyl-L-methionine:cytochrome-c-L-lysine N6-methyltransferase | S-adenosyl-L-homocysteine + protein N6,N6-dimethyl-L-lysine <-> S-adenosyl-L-methionine + Protein N6-methyl-L-lysine | intracellular | 2.1.1.43, 2.1.1.59, 2.1.1.60 | MGL_1066 or MGL_1909 or MGL_3860 or MGL_4221 | -
R03875 | H(+) + S-adenosyl-L-homocysteine + Protein N6-methyl-L-lysine <-> S-adenosyl-L-methionine + Protein lysine | intracellular | 2.1.1.43, 2.1.1.59, 2.1.1.60 | MGL_1066 or MGL_1909 or MGL_3860 or MGL_4221 | -
L-2-Aminoadipate-6-semialdehyde:NADP+ 6-oxidoreductase | H2O + allysine zwitterion + NADP(+) <-> 2 H(+) + L-2-aminoadipate + NADPH | intracellular | 1.2.1.31 | MGL_0235 | -
L-2-Aminoadipate-6-semialdehyde:NAD+ 6-oxidoreductase | H2O + allysine zwitterion + NAD(+) <-> 2 H(+) + NADH(2-) + L-2-aminoadipate | intracellular | 1.2.1.-, 1.2.1.31 | MGL_0235 | -
(S)-3-Hydroxybutanoyl-CoA:NAD+ oxidoreductase | H(+) + NADH(2-) + acetoacetyl-CoA(4-) <-> (S)-3-hydroxybutanoyl-CoA(4-) + NAD(+) | intracellular | 1.1.1.157, 1.1.1.211, 1.1.1.35 | MGL_2947 | -
N6-(L-1,3-Dicarboxypropyl)-L-lysine:NAD+ oxidoreductase (L-lysine-forming) | H2O + L-saccharopine + NAD(+) <-> H(+) + NADH(2-) + 2-oxoglutarate + L-lysinium(1+) | intracellular | 1.5.1.7 | MGL_0554 | -
N6-(L-1,3-Dicarboxypropyl)-L-lysine:NADP+ oxidoreductase (L-lysine-forming) | H2O + L-saccharopine + NADP(+) <-> H(+) + 2-oxoglutarate + NADPH + L-lysinium(1+) | intracellular | 1.5.1.7, 1.5.1.8 | MGL_0554 | -
4-Trimethylammoniobutanal:NAD+ 1-oxidoreductase | H2O + NAD(+) + 4-trimethylammoniobutanal <-> 2 H(+) + NADH(2-) + 4-(trimethylammonio)butanoate | intracellular | 1.2.1.3, 1.2.1.47 | MGL_1733 | -
Butanoyl-CoA:(acceptor) 2,3-oxidoreductase | H(+) + NADH(2-) + crotonoyl-CoA(4-) <-> butanoyl-CoA + NAD(+) | intracellular | 1.3.1.44, 1.3.8.1, 1.3.99.2 | MGL_3154 or MGL_4209 | -
2-Oxoadipate:lipoamde 2-oxidoreductase(decarboxylating and acceptor-succinylating) | 2 H(+) + 2-oxoadipate(2-) + Enzyme N6-(lipoyl)lysine <-> CO(2) + [Dihydrolipoyllysine-residue succinyltransferase] S-glutaryldihydrolipoyllysine | intracellular | 1.2.4.2 | MGL_1190 | -
Glutaryl-CoA:dihydrolipoamide S-succinyltransferase | dihydrolipoylprotein + glutaryl-CoA(5-) <-> CoA + [Dihydrolipoyllysine-residue succinyltransferase] S-glutaryldihydrolipoyllysine | intracellular | 2.3.1.61 | MGL_3132 | -

Genes: MGL_2947, MGL_0566, MGL_0554, MGL_1066, MGL_1909, MGL_3860, MGL_4221, MGL_0235, MGL_1190, MGL_1733, MGL_3132, MGL_3154, MGL_4209

Subsystem: Lysine degradation